Methane metabolism - Caminibacter pacificus
KEGG pathway cpaf00680
Organism: Caminibacter pacificus (Prokaryotes > Bacteria > Campylobacterota > Caminibacter)
The steps and any description are KEGG's general ones. This genome's genes are matched to them by orthology.
Class: Metabolism > Energy metabolism

Serine biosynthesis, glycerate-3P => serine (module M00020, partly present):
1. 3-Phospho-D-glycerate => 3-Phosphonooxypyruvate. 3-Phospho-D-glycerate + NAD+ <=> 3-Phosphonooxypyruvate + NADH + H+ (R01513, EC 1.1.1.95). Catalysed by D-3-phosphoglycerate dehydrogenase / 2-oxoglutarate reductase: C6V80_05385.
2. 3-Phosphonooxypyruvate => O-Phospho-L-serine. Reaction R04173. No gene is listed for this step.
3. O-Phospho-L-serine => L-Serine. O-Phospho-L-serine + H2O <=> L-Serine + Orthophosphate (R00582, EC 3.1.3.3). Catalysed by phosphoserine phosphatase: serB (C6V80_03105).

Formaldehyde assimilation, xylulose monophosphate pathway (module M00344, partly present):
1. Formaldehyde => Glycerone. Reaction R01440. No gene is listed for this step.
2. Glycerone => Glycerone phosphate. Reaction R01011. No gene is listed for this step.
3. Glycerone phosphate <=> D-Fructose 1,6-bisphosphate. D-Fructose 1,6-bisphosphate <=> Glycerone phosphate + D-Glyceraldehyde 3-phosphate (R01068, EC 4.1.2.13). Catalysed by fructose-bisphosphate aldolase, class II: fbaA (C6V80_07000); fructose-bisphosphate aldolase / 6-deoxy-5-ketofructose 1-phosphate synthase: C6V80_04545.
4. D-Fructose 1,6-bisphosphate => D-Fructose 6-phosphate. D-Fructose 1,6-bisphosphate + H2O <=> D-Fructose 6-phosphate + Orthophosphate (R00762, EC 3.1.3.11). Catalysed by fructose-1,6-bisphosphatase I: C6V80_04155.

Further reactions:
- Glycine => L-Serine. 5,10-Methylenetetrahydrofolate + Glycine + H2O <=> Tetrahydrofolate + L-Serine (R00945, EC 2.1.2.1). Catalysed by glycine hydroxymethyltransferase: C6V80_05460.
- 2-Phospho-D-glycerate <=> Phosphoenolpyruvate. 2-Phospho-D-glycerate <=> Phosphoenolpyruvate + H2O (R00658, EC 4.2.1.11). Catalysed by enolase 1/2/3: eno (C6V80_01720).
- Oxaloacetate => (S)-Malate. (S)-Malate + NAD+ <=> Oxaloacetate + NADH + H+ (R00342, EC 1.1.1.37). Catalysed by malate dehydrogenase: mdh (C6V80_04205).
- Acetate <=> Acetyl-CoA. ATP + Acetate + CoA <=> AMP + Diphosphate + Acetyl-CoA (R00235, EC 6.2.1.1). Catalysed by acetyl-CoA synthetase: acs (C6V80_04880).
- (2R)-3-Sulfolactate => 3-Sulfopyruvate. (2R)-3-Sulfolactate + NAD+ <=> 3-Sulfopyruvate + NADH + H+ (R07136, EC 1.1.1.37). Catalysed by malate dehydrogenase: mdh.
- D-Fructose 6-phosphate => D-Fructose 1,6-bisphosphate. ATP + D-Fructose 6-phosphate <=> ADP + D-Fructose 1,6-bisphosphate (R00756, EC 2.7.1.11). Catalysed by 6-phosphofructokinase 1: C6V80_04590.
- L-Serine => 5,10-Methylenetetrahydromethanopterin. L-Serine + 5,6,7,8-Tetrahydromethanopterin <=> 5,10-Methylenetetrahydromethanopterin + Glycine + H2O (R09099, EC 2.1.2.1). Catalysed by glycine hydroxymethyltransferase: C6V80_05460.
- 2-Phospho-D-glycerate <=> 3-Phospho-D-glycerate (R01518, EC 5.4.2.11). Catalysed by 2,3-bisphosphoglycerate-dependent phosphoglycerate mutase: gpmA (C6V80_05595).
- Formate => CO2. Formate + NAD+ <=> H+ + CO2 + NADH (R00519, EC 1.17.1.9). Catalysed by formate dehydrogenase major subunit: C6V80_07385.
- Acetyl-CoA => Pyruvate. 2 Reduced ferredoxin + Acetyl-CoA + CO2 + 2 H+ <=> 2 Oxidized ferredoxin + Pyruvate + CoA (R01196, EC 1.2.7.1). Catalysed by pyruvate ferredoxin oxidoreductase alpha subunit: C6V80_01470; pyruvate ferredoxin oxidoreductase beta subunit: C6V80_01475; pyruvate ferredoxin oxidoreductase delta subunit: C6V80_01465; pyruvate ferredoxin oxidoreductase gamma subunit: C6V80_01460.
- Pyruvate => Phosphoenolpyruvate. ATP + Pyruvate + H2O <=> AMP + Phosphoenolpyruvate + Orthophosphate (R00199, EC 2.7.9.2). Catalysed by pyruvate, water dikinase: ppsA (C6V80_04540).
